A KEGG organism pathway
Organism: Marinilongibacter aquaticus (Prokaryotes > Bacteria > Bacteroidota > Marinilongibacter)
Genes are placed on KEGG's reference pathway by orthology. The organism may not use every step.
Only part of this genome's gene assignments is listed here.

[Reactions]
- 1D-myo-Inositol 3-phosphate => myo-Inositol. 1D-myo-Inositol 3-phosphate + H2O <=> myo-Inositol + Orthophosphate (R01187, EC 3.1.3.25). Catalysed by myo-inositol-1(or 4)-monophosphatase: LAG90_01875.
- 1-Phosphatidyl-D-myo-inositol => Inositol 1-phosphate. 1-Phosphatidyl-D-myo-inositol + H2O <=> Inositol 1-phosphate + 1,2-Diacyl-sn-glycerol (R03332, EC 3.1.4.3). Catalysed by phospholipase C: LAG90_15850.
- Inositol 1-phosphate => myo-Inositol. Inositol 1-phosphate + H2O <=> myo-Inositol + Orthophosphate (R01185, EC 3.1.3.25). Catalysed by myo-inositol-1(or 4)-monophosphatase: LAG90_01875.
- Glycerone phosphate => D-Glyceraldehyde 3-phosphate. D-Glyceraldehyde 3-phosphate <=> Glycerone phosphate (R01015, EC 5.3.1.1). Catalysed by triosephosphate isomerase (TIM): tpiA (LAG90_10345).
- myo-Inositol 4-phosphate => myo-Inositol. myo-Inositol 4-phosphate + H2O <=> myo-Inositol + Orthophosphate (R01186, EC 3.1.3.25). Catalysed by myo-inositol-1(or 4)-monophosphatase: LAG90_01875.

This pathway is Inositol phosphate metabolism - Marinilongibacter aquaticus.
KEGG pathway maqa00562
Class: Metabolism > Carbohydrate metabolism
